Mureine biosynthesis in Moritella viscosa

Genome GCA_000953735.1 (Gammaproteobacteria); 11 of 11 orthologous groups present.

- MurA, UDP-N-acetylglucosamine enolpyruvyl transferase (COG0766; EC 2.5.1.7): MVIS_4211 (CED62088.1, 420 aa)
- MurB, UDP-N-acetylmuramate dehydrogenase (COG0812; 1.3.1.98): MVIS_0211 (CED58246.1, 349 aa)
- MurC, UDP-N-acetylmuramate-alanine ligase (COG0773; EC 6.3.2.8): MVIS_3794 (CED61687.1, 471 aa), MVIS_4184 (CED62061.1, 485 aa)
- MurD, UDP-N-acetylmuramoylalanine-D-glutamate ligase (COG0771; EC 6.3.2.9): MVIS_4187 (CED62064.1, 446 aa)
- MurE, UDP-N-acetylmuramyl tripeptide synthase (COG0769; EC 6.3.2.13): MVIS_4190 (CED62067.1, 491 aa)
- MurF, UDP-N-acetylmuramyl pentapeptide synthase (COG0770; EC 6.3.2.10): MVIS_4189 (CED62066.1, 478 aa)
- Rfe, UDP-N-acetylmuramyl pentapeptide phosphotransferase/UDP-N-acetylglucosamine-1-phosphate transferase (COG0472; EC 2.7.8.13): MVIS_3759 (CED61658.1, 349 aa), MVIS_4188 (CED62065.1, 360 aa)
- MurG, UDP-N-acetylglucosamine:LPS N-acetylglucosamine transferase (COG0707; EC 2.4.1.227): MVIS_4185 (CED62062.1, 357 aa)
- MurI, Glutamate racemase (COG0796; EC 5.1.1.3): MVIS_0282 (CED58316.1, 262 aa)
- DdlA, D-alanine-D-alanine ligase (COG1181; EC 6.3.2.4): MVIS_1020 (CED59026.1, 302 aa), MVIS_1021 (CED59027.1, 290 aa), MVIS_3021 (CED60938.1, 388 aa), MVIS_4183 (CED62060.1, 312 aa)
- Alr, Alanine racemase (COG0787; EC 5.1.1.1): MVIS_2349 (CED60296.1, 408 aa), MVIS_4047 (CED61926.1, 357 aa)
